CTP biosynthesis via de novo pathway in Flexistipes sinusarabici DSM 4947

Class: Pyrimidine metabolism. Proteins placed by automatic annotation (unreviewed entries).

Sub-pathway: UDP from UMP (UMPK route)
Step 1 of 1: UMP kinase (EC 2.7.4.22). Genes: pyrH (Flexsi_0020, F8E6T2)
  UMP + ATP = UDP + ADP [RHEA:24400]

Sub-pathway: CTP from UDP
Step 2 of 2: CTP synthase (glutamine hydrolyzing) (EC 6.3.4.2). Genes: pyrG (Flexsi_0977, F8E5E0)
  UTP + L-glutamine + ATP + H2O = CTP + L-glutamate + ADP + phosphate + 2 H(+) [RHEA:26426]
  UTP + NH4(+) + ATP = CTP + ADP + phosphate + 2 H(+) [RHEA:16597]
  L-glutamine + H2O = L-glutamate + NH4(+) [RHEA:15889]
